Protein modification > phosphorylation > CMGC protein kinase superfamily > CDK protein kinase families > protein kinase (CDKF/CDK20)
Glycine max, MapMan bin assignment (MapMan store resource 533)

Identifier: 18.4.3.1.6
Parent bin: Protein modification > phosphorylation > CMGC protein kinase superfamily > CDK protein kinase families

Genes assigned to this bin (4):
LOC100802698, LOC548056, LOC100801952, LOC100776564
